Organism: Gossypium hirsutum
Source: MapMan bin assignment (PLAZA 5.0)

Catalytic subunit alpha (12):
Gohir.D12G073200, Gohir.A11G048100, Gohir.D10G097900, Gohir.D03G027500, Gohir.D11G051700, Gohir.A11G216300, Gohir.A02G152600, Gohir.A10G090200, Gohir.A02G152700, Gohir.A12G075000, Gohir.D11G207100, Gohir.D03G027600

Regulatory subunit beta (16):
Gohir.A03G003600, Gohir.A08G029000, Gohir.A08G140000, Gohir.A08G162100, Gohir.A11G029300, Gohir.A11G074500, Gohir.A12G098400, Gohir.A12G212300, Gohir.D03G168800, Gohir.D08G039700, Gohir.D08G161000, Gohir.D08G182100, Gohir.D11G027800, Gohir.D11G079200, Gohir.D12G101600, Gohir.D12G214800

MapMan bin: Protein modification > phosphorylation > CMGC protein kinase superfamily > CK-II protein kinase heterodimer
Identifier: 18.4.3.9
Parent bin: Protein modification > phosphorylation > CMGC protein kinase superfamily
Child terms with annotated genes: Protein modification > phosphorylation > CMGC protein kinase superfamily > CK-II protein kinase heterodimer > catalytic subunit alpha (12); Protein modification > phosphorylation > CMGC protein kinase superfamily > CK-II protein kinase heterodimer > regulatory subunit beta (16)
